EMBL GEMs Micromonospora carbonacea DSM 43168: Nucleotide Salvage Pathway
Organism: Micromonospora carbonacea DSM 43168
110 reactions and 84 genes.
The model file names no subsystems; reactions are grouped by the subsystem or pathway that their identifiers have in BiGG, VMH, KEGG or MetaCyc, so a group may be only a fragment of its pathway.

- 2',3'-Cyclic UMP + H2O → 3'-UMP + H+ in the periplasm. 2',3'-cyclic-nucleotide phosphodiesterase (UMP) (periplasm) (EC 3.1.4.16), encoded by WP_074477325.1.
- 3'-UMP + H2O → Phosphate + Uridine in the periplasm. 3'-nucleotidase (UMP) (periplasm) (EC 3.1.3.6), encoded by WP_074477325.1.
- 2',3'-Cyclic CMP + H2O → 3'-cmp + H+ in the periplasm. 2',3'-cyclic-nucleotide phosphodiesterase (CMP) (periplasm) (EC 3.1.4.16), encoded by WP_074477325.1.
- 3'-cmp + H2O → Cytidine + Phosphate in the periplasm. 3'-nucleotidase (CMP) (periplasm) (EC 3.1.3.6), encoded by WP_074477325.1.
- 2',3'-Cyclic AMP + H2O → 3'-AMP + H+ in the periplasm. 2',3'-cyclic-nucleotide phosphodiesterase (AMP) (periplasm) (EC 3.1.4.16), encoded by WP_074477325.1.
- 3'-AMP + H2O → Adenosine + Phosphate in the periplasm. 3'-nucleotidase (AMP) (periplasm) (EC 3.1.3.6), encoded by WP_074477325.1.
- 2',3'-Cyclic GMP + H2O → 3'-GMP + H+ in the periplasm. 2',3'-cyclic-nucleotide phosphodiesterase (GMP) (periplasm) (EC 3.1.4.16), encoded by WP_074477325.1.
- 3'-GMP + H2O → Guanosine + Phosphate in the periplasm. 3'-nucleotidase (GMP) (periplasm) (EC 3.1.3.6), encoded by WP_074477325.1.
- AMP + ATP ⇌ 2 ADP in the cytosol. Adenylate kinase (EC 2.7.4.3), encoded by WP_043965534.1.
- AMP + GTP ⇌ ADP + GDP in the cytosol. Adentylate kinase (GTP) (EC 2.7.4.4), encoded by WP_043965534.1.
- ATP → CAMP + Diphosphate in the cytosol. Adenylate cyclase (EC 4.6.1.1), encoded by WP_074472228.1 or WP_074472444.1 or WP_074475055.1 or WP_083302497.1 or WP_083302661.1.
- CAMP + H2O → AMP + H+ in the cytosol. 3',5'-cyclic-nucleotide phosphodiesterase (EC 3.1.4.53), encoded by WP_074473740.1 or WP_074476789.1.
- ADPribose + H2O → AMP + 2 H+ + Alpha-D-Ribose 5-phosphate in the cytosol. ADPribose diphosphatase (EC 3.6.1.13), encoded by WP_074473786.1 or WP_074475603.1 or WP_074475727.1 or WP_074476194.1 or WP_074476262.1 or WP_074479358.1.
- 2 ATP + H+ → P1,P4-Bis(5'-adenosyl) tetraphosphate + Diphosphate in the cytosol. Ap4A synthetase (EC 2.7.7), encoded by WP_074472290.1.
- P1,P4-Bis(5'-adenosyl) tetraphosphate + H2O → 2 ADP + 2 H+ in the cytosol. Ap4A hydrolase (EC 3.6.1.41), encoded by WP_074475622.1 or WP_074476641.1.
- ATP + H+ + H2O → ITP + Ammonium in the cytosol. ATP amine hydrolysis (spontaneous) (EC 3.5.4.18), spontaneous (no gene).
- AMP + ITP ⇌ ADP + IDP in the cytosol. Adentylate kinase (ITP), encoded by WP_043965534.1.
- H2O + ITP → H+ + IDP + Phosphate in the cytosol. Nucleoside-triphosphatase (ITP) (EC 3.6.1.5), encoded by WP_074472868.1.
- H2O + ITP → H+ + IMP + Diphosphate in the cytosol. Nucleoside triphosphate pyrophosphorylase (itp) (EC 3.6.1.8), encoded by WP_074473649.1.
- Cytosine + H+ + H2O → Ammonium + Uracil in the cytosol. Cytosine deaminase (EC 3.5.4.1), encoded by WP_074472188.1.
- Deoxyuridine + Phosphate ⇌ 2-Deoxy-D-ribose 1-phosphate + Uracil in the cytosol. Deoxyuridine phosphorylase (EC 2.4.2.4), encoded by WP_074472189.1.
- Deoxyadenosine + Phosphate ⇌ 2-Deoxy-D-ribose 1-phosphate + Adenine in the cytosol. Purine-nucleoside phosphorylase (Deoxyadenosine) (EC 2.4.2.1), encoded by WP_074472189.1.
- Deoxyguanosine + Phosphate ⇌ 2-Deoxy-D-ribose 1-phosphate + Guanine in the cytosol. Purine-nucleoside phosphorylase (Deoxyguanosine) (EC 2.4.2.4), encoded by WP_074472189.1.
- Deoxyinosine + Phosphate ⇌ 2-Deoxy-D-ribose 1-phosphate + Hypoxanthine in the cytosol. Purine-nucleoside phosphorylase (Deoxyinosine) (EC 2.4.2.4), encoded by WP_074472189.1.
- Phosphate + Thymidine ⇌ 2-Deoxy-D-ribose 1-phosphate + Thymine in the cytosol. Thymidine phosphorylase (EC 2.4.2.4), encoded by WP_074476757.1.
- H2O + Hypoxanthine + NAD+ → H+ + NADH + Xanthine in the cytosol. Hypoxanthine dehydrogenase (EC 1.17.1.4), encoded by WP_074478768.1 or WP_074478770.1.
- Phosphate + Xanthosine ⇌ Alpha-D-Ribose 1-phosphate + Xanthine in the cytosol. Purine-nucleoside phosphorylase (Xanthosine) (EC 2.4.2.1), encoded by WP_074472189.1.
- Adenosine + Phosphate ⇌ Adenine + Alpha-D-Ribose 1-phosphate in the cytosol. Purine-nucleoside phosphorylase (Adenosine) (EC 2.4.2.1), encoded by WP_074472189.1.
- Adenine + H+ + H2O → Hypoxanthine + Ammonium in the cytosol. Adenine deaminase (EC 3.5.4.2), encoded by WP_074477934.1.
- Hypoxanthine + 5-Phospho-alpha-D-ribose 1-diphosphate → IMP + Diphosphate in the cytosol. Hypoxanthine phosphoribosyltransferase (Hypoxanthine) (EC 2.4.2.8), encoded by WP_074472259.1.
- Inosine + Phosphate ⇌ Hypoxanthine + Alpha-D-Ribose 1-phosphate in the cytosol. Purine-nucleoside phosphorylase (Inosine) (EC 2.4.2.15), encoded by WP_074472189.1.
- Guanosine + Phosphate ⇌ Guanine + Alpha-D-Ribose 1-phosphate in the cytosol. Purine-nucleoside phosphorylase (Guanosine) (EC 2.4.2.15), encoded by WP_074472189.1.
- Guanine + H+ + H2O → Ammonium + Xanthine in the cytosol. Guanine deaminase (EC 3.5.4.3), encoded by WP_074478765.1.
- H2O + NAD+ + Xanthine → H+ + NADH + Urate in the cytosol. Xanthine dehydrogenase (EC 1.17.1.4), encoded by WP_074477755.1 or WP_074478768.1 or WP_074478770.1.
- Guanine + 5-Phospho-alpha-D-ribose 1-diphosphate → GMP + Diphosphate in the cytosol. Guanine phosphoribosyltransferase (EC 2.4.2.8), encoded by WP_074472259.1 or WP_074478711.1.
- ATP + GMP ⇌ ADP + GDP in the cytosol. Guanylate kinase (GMP:ATP) (EC 2.7.4.8), encoded by WP_074478670.1.
- GMP + H2O → Guanosine + Phosphate in the cytosol. 5'-nucleotidase (GMP) (EC 3.1.3.5), encoded by WP_074477325.1.
- Adenine + 5-Phospho-alpha-D-ribose 1-diphosphate → AMP + Diphosphate in the cytosol. Adenine phosphoribosyltransferase (EC 2.4.2.8), encoded by WP_074475754.1 or WP_074478711.1.
- 5-Phospho-alpha-D-ribose 1-diphosphate + Uracil → Diphosphate + UMP in the cytosol. Uracil phosphoribosyltransferase (EC 2.4.2.9), encoded by WP_074476743.1 or WP_074478681.1.
- H2O + UMP → Phosphate + Uridine in the cytosol. 5'-nucleotidase (UMP) (EC 3.1.3.5), encoded by WP_074472325.1 or WP_074474315.1 or WP_074475726.1 or WP_074477325.1.
- ATP + Uridine → ADP + H+ + UMP in the cytosol. Uridine kinase  ATPUridine (EC 2.7.1.48), encoded by WP_074472640.1.
- ATP + UMP ⇌ ADP + UDP in the cytosol. UMP kinase (EC 2.7.4.4), encoded by WP_074473835.1 or WP_074478662.1 or WP_074479355.1.
- GTP + Uridine → GDP + H+ + UMP in the cytosol. Uridine kinase (GTP:Uridine) (EC 2.7.1.48), encoded by WP_074472640.1.
- ATP + CMP ⇌ ADP + CDP in the cytosol. Cytidylate kinase (CMP) (EC 2.7.4.25), encoded by WP_074478662.1 or WP_074479355.1.
- ATP + CDP ⇌ ADP + CTP in the cytosol. Nucleoside-diphosphate kinase (ATP:CDP) (EC 2.7.4.6), encoded by WP_074474547.1.
- CTP + H2O → CDP + H+ + Phosphate in the cytosol. Nucleoside-triphosphatase (CTP) (EC 3.6.1.5), encoded by WP_074472868.1.
- CDP + Reduced thioredoxin → DCDP + H2O + Oxidized thioredoxin in the cytosol. Ribonucleoside-diphosphate reductase (CDP) (EC 1.17.4.1), encoded by WP_043960991.1 or WP_074473960.1 or WP_074477065.1 or (WP_074473128.1 and WP_083302539.1).
- ATP + DCMP ⇌ ADP + DCDP in the cytosol. Cytidylate kinase (dCMP) (EC 2.7.4.25), encoded by WP_074478662.1 or WP_074479355.1.
- ATP + DCDP ⇌ ADP + DCTP in the cytosol. Nucleoside-diphosphate kinase (ATP:dCDP) (EC 2.7.4.6), encoded by WP_074474547.1.
- DCTP + H+ + H2O → DUTP + Ammonium in the cytosol. DCTP deaminase (EC 3.5.4.13), encoded by WP_074472942.1 or WP_074475664.1.
- DUTP + H2O → DUMP + H+ + Diphosphate in the cytosol. DUTP diphosphatase (EC 3.6.1.23), encoded by WP_043962514.1 or WP_074476674.1 or WP_074479018.1.
- DUMP + H2O → Deoxyuridine + Phosphate in the cytosol. 5'-nucleotidase (dUMP) (EC 3.1.3.89), encoded by WP_074472325.1 or WP_074474315.1 or WP_074475726.1 or WP_074477325.1.
- ATP + Deoxyuridine → ADP + DUMP + H+ in the cytosol. Deoxyuridine kinase (ATP:Deoxyuridine) (EC 2.7.1.21), encoded by WP_074476408.1.
- DUMP + 5,10-Methylenetetrahydrofolate → 7,8-Dihydrofolate + DTMP in the cytosol. Thymidylate synthase (EC 2.1.1.45), encoded by WP_074473161.1 or WP_074474055.1.
- ATP + DTMP ⇌ ADP + DTDP in the cytosol. DTMP kinase (EC 2.7.4.9), encoded by WP_074475393.1 or WP_074477473.1.
- ATP + DTDP ⇌ ADP + DTTP in the cytosol. Nucleoside-diphosphate kinase (ATP:dTDP) (EC 2.7.4.6), encoded by WP_074474547.1.
- DTTP + H2O → DTMP + H+ + Diphosphate in the cytosol. Nucleoside triphosphate pyrophosphorylase (dttp) (EC 3.6.1.19), encoded by WP_074476674.1 or WP_074479018.1.
- DTMP + H2O → Phosphate + Thymidine in the cytosol. 5'-nucleotidase (dTMP) (EC 3.1.3.89), encoded by WP_074472325.1 or WP_074474315.1 or WP_074475726.1 or WP_074477325.1.
- ATP + Thymidine → ADP + DTMP + H+ in the cytosol. Thymidine kinase (ATP:thymidine) (EC 2.7.1.21), encoded by WP_074476408.1.
- ATP + DUDP ⇌ ADP + DUTP in the cytosol. Nucleoside-diphosphate kinase (ATP:dUDP) (EC 2.7.4.6), encoded by WP_074474547.1.
- DCTP + H2O → DCMP + H+ + Diphosphate in the cytosol. Nucleoside triphosphate pyrophosphorylase (dctp) (EC 3.6.1.65), encoded by WP_074472621.1 or WP_074472851.1 or WP_074474113.1 or WP_074476674.1 or WP_074479018.1.
- DCMP + H2O → Deoxycytidine + Phosphate in the cytosol. 5'-nucleotidase (dCMP) (EC 3.1.3.89), encoded by WP_074477325.1.
- Deoxycytidine + H+ + H2O → Deoxyuridine + Ammonium in the cytosol. Deoxycytidine deaminase (EC 3.5.4.5), encoded by WP_074475881.1.
- CTP + H2O → CMP + H+ + Diphosphate in the cytosol. Nucleoside triphosphate pyrophosphorylase (ctp) (EC 3.6.1.8), encoded by WP_074472621.1 or WP_074472851.1 or WP_074474113.1 or WP_074476674.1.
- 2 GTP → 2 Diphosphate + Cyclic diguanosine monophosphate in the cytosol. Diguanylate cyclase, encoded by WP_074472762.1 or WP_074472788.1 or WP_074473228.1 or WP_074474046.1 or WP_074474143.1 or WP_074474963.1 or WP_074476003.1 or WP_074476232.1 or WP_074477139.1 or WP_074478246.1 or WP_074478759.1.
- GTP + 2 H2O → GMP + 2 H+ + 2 Phosphate in the cytosol. GTP diphosphohydrolase (EC 3.6.1.5), encoded by WP_074478710.1.
- GTP + H+ + H2O → Ammonium + XTP in the cytosol. GTP amine hydrolysis (spontaneous), spontaneous (no gene).
- H2O + XTP → H+ + Diphosphate + Xanthosine 5'-phosphate in the cytosol. Nucleoside triphosphate pyrophosphorylase (xtp) (EC 3.6.1.66), encoded by WP_074473649.1.
- H2O + Xanthosine 5'-phosphate → Phosphate + Xanthosine in the cytosol. 5'-nucleotidase (XMP) (EC 3.1.3.5), encoded by WP_074477325.1.
- GTP → 3',5'-Cyclic GMP + Diphosphate in the cytosol. Guanylate cyclase (EC 4.6.1.2), encoded by WP_074472228.1 or WP_083302661.1.
- 3',5'-Cyclic GMP + H2O → GMP + H+ in the cytosol. 3',5'-cyclic-nucleotide phosphodiesterase (EC 3.1.4.35), encoded by WP_074473740.1.
- H2O + 5-Phosphoguanylyl(3->5)guanosine → 2 GMP + H+ in the cytosol. Linear diguanylate phosphodiesterase, no gene assigned.
- ATP + GDP ⇌ ADP + GTP in the cytosol. Nucleoside-diphosphate kinase (ATP:GDP) (EC 2.7.4.6), encoded by WP_074474547.1.
- ATP + UDP ⇌ ADP + UTP in the cytosol. Nucleoside-diphosphate kinase (ATP:UDP) (EC 2.7.4.6), encoded by WP_074474547.1.
- H2O + UTP → H+ + Diphosphate + UMP in the cytosol. Nucleoside triphosphate pyrophosphorylase (utp) (EC 3.6.1.8), encoded by WP_074476674.1.
- ATP + H+ + Nicotinate D-ribonucleotide ⇌ Deamino-NAD+ + Diphosphate in the cytosol. Nicotinate-nucleotide adenylyltransferase (EC 2.7.7.18), encoded by WP_074474562.1 or WP_074475527.1.
- H2O + Xanthosine 5'-phosphate → Phosphate + Xanthosine in the periplasm. 5'-nucleotidase (XMP) (EC 3.1.3.5), encoded by WP_083302422.1.
- H2O + IMP → Inosine + Phosphate in the periplasm. 5'-nucleotidase (IMP) (EC 3.1.3.5), encoded by WP_083302422.1.
- H2O + UMP → Phosphate + Uridine in the periplasm. 5'-nucleotidase (UMP) (EC 3.1.3.5), encoded by WP_083302422.1.
- DCMP + H2O → Deoxycytidine + Phosphate in the periplasm. 5'-nucleotidase (dCMP) (EC 3.1.3.89), encoded by WP_083302422.1.
- CMP + H2O → Cytidine + Phosphate in the cytosol. 5'-nucleotidase (CMP) (EC 3.1.3.91), encoded by WP_074477325.1.
- Cytidine + H+ + H2O → Ammonium + Uridine in the cytosol. Cytidine deaminase (EC 3.5.4.5), encoded by WP_074475881.1 or WP_074476758.1.
- ATP + Cytidine → ADP + CMP + H+ in the cytosol. ATP:cytidine 5'-phosphotransferase (EC 2.7.1.48), encoded by WP_074472640.1.
- Cytidine + GTP → CMP + GDP + H+ in the cytosol. Cytidine kinase (GTP) (EC 2.7.1.48), encoded by WP_074472640.1.
- CMP + H2O → Cytidine + Phosphate in the periplasm. 5'-nucleotidase (CMP) (EC 3.1.3.91), encoded by WP_083302422.1.
- DTMP + H2O → Phosphate + Thymidine in the periplasm. 5'-nucleotidase (dTMP) (EC 3.1.3.89), encoded by WP_083302422.1.
- DAMP + H2O → Deoxyadenosine + Phosphate in the periplasm. 5'-nucleotidase (dAMP) (EC 3.1.3.89), encoded by WP_083302422.1.
- AMP + H2O → Adenosine + Phosphate in the cytosol. 5'-nucleotidase (AMP) (EC 3.1.3.5), encoded by WP_074477325.1.
- Adenosine + H+ + H2O → Inosine + Ammonium in the cytosol. Adenosine deaminase (EC 3.5.4.4), encoded by WP_074475960.1 or WP_074476755.1.
- Adenosine + ATP → ADP + AMP + H+ in the cytosol. Adenosine kinase (EC 2.7.1.74), encoded by WP_043965534.1 or WP_074474961.1.
- AMP + H2O → Adenosine + Phosphate in the periplasm. 5'-nucleotidase (AMP) (EC 3.1.3.5), encoded by WP_083302422.1.
- DGMP + H2O → Deoxyguanosine + Phosphate in the periplasm. 5'-nucleotidase (dGMP) (EC 3.1.3.89), encoded by WP_083302422.1.
- GMP + H2O → Guanosine + Phosphate in the periplasm. 5'-nucleotidase (GMP) (EC 3.1.3.5), encoded by WP_083302422.1.
- GTP + H2O → GDP + H+ + Phosphate in the cytosol. Nucleoside-triphosphatase (GTP) (EC 3.6.5.6), encoded by WP_074472868.1.
- GTP + H2O → GMP + H+ + Diphosphate in the cytosol. Nucleoside triphosphate pyrophosphorylase (gtp) (EC 3.6.1.8), encoded by WP_074472584.1 or WP_074476674.1 or WP_083302644.1.
- ATP + H2O → AMP + H+ + Diphosphate in the cytosol. Nucleoside triphosphate pyrophosphorylase (atp) (EC 3.6.1.8), encoded by WP_074476674.1.
- GTP + H2O → Guanosine + Inorganic triphosphate in the cytosol. Nucleoside triphosphate tripolyhydrolase, encoded by WP_074476021.1.
- ADP + Reduced thioredoxin → DADP + H2O + Oxidized thioredoxin in the cytosol. Ribonucleoside-diphosphate reductase (ADP) (EC 1.17.4.1), encoded by WP_043960991.1 or WP_074473960.1 or WP_074477065.1 or (WP_074473128.1 and WP_083302539.1).
- ATP + DAMP ⇌ ADP + DADP in the cytosol. Deoxyadenylate kinase (EC 2.7.4.3), encoded by WP_043965534.1 or WP_074478227.1.
- ATP + DADP ⇌ ADP + DATP in the cytosol. Nucleoside-diphosphate kinase (ATP:dADP) (EC 2.7.4.6), encoded by WP_074474547.1.
- DATP + H2O → DAMP + H+ + Diphosphate in the cytosol. Nucleoside triphosphate pyrophosphorylase (datp) (EC 3.6.1.19), encoded by WP_074476674.1 or WP_083302644.1.
- DAMP + H2O → Deoxyadenosine + Phosphate in the cytosol. 5'-nucleotidase (dAMP) (EC 3.1.3.89), encoded by WP_074477325.1.
- Deoxyadenosine + H+ + H2O → Deoxyinosine + Ammonium in the cytosol. Deoxyadenosine deaminase (EC 3.5.4.4), encoded by WP_074475960.1.
- GDP + Reduced thioredoxin → DGDP + H2O + Oxidized thioredoxin in the cytosol. Ribonucleoside-diphosphate reductase (GDP) (EC 1.17.4.1), encoded by WP_043960991.1 or WP_074473960.1 or WP_074477065.1 or (WP_074473128.1 and WP_083302539.1).
- ATP + DGMP ⇌ ADP + DGDP in the cytosol. Deoxyguanylate kinase (dGMP:ATP) (EC 2.7.4.8), encoded by WP_074478670.1.
- ATP + DGDP ⇌ ADP + DGTP in the cytosol. Nucleoside-diphosphate kinase (ATP:dGDP) (EC 2.7.4.6), encoded by WP_074474547.1.
- DGTP + H2O → DGMP + H+ + Diphosphate in the cytosol. Nucleoside triphosphate pyrophosphorylase (dgtp) (EC 3.6.1.19), encoded by WP_074472584.1 or WP_074476674.1 or WP_083302644.1.
- DGMP + H2O → Deoxyguanosine + Phosphate in the cytosol. 5'-nucleotidase (dGMP) (EC 3.1.3.89), encoded by WP_074477325.1.
- DGTP + H2O → Deoxyguanosine + Inorganic triphosphate in the cytosol. Nucleoside triphosphate tripolyhydrolase (EC 3.1.5.1), encoded by WP_074476021.1.
- Reduced thioredoxin + UDP → DUDP + H2O + Oxidized thioredoxin in the cytosol. Ribonucleoside-diphosphate reductase (UDP) (EC 1.17.4.1), encoded by WP_043960991.1 or WP_074473960.1 or WP_074477065.1 or (WP_074473128.1 and WP_083302539.1).